# Influenza A - Bucephala clangula (common goldeneye)
KEGG pathway bcla05164
Organism: Bucephala clangula (common goldeneye) (Eukaryotes > Animals > Birds > Anseriformes)
Projected from a reference pathway through KEGG orthologs, so not all of it need apply to this organism.
Only part of this genome's gene assignments is listed here.
Class: Human Diseases > Infectious disease: viral

## Interactions and regulation (reference wiring, genes placed by orthology)
  Key: -> activation, -| inhibition, => induced expression, =| repressed expression, --- binding, -+- dissociation, ..> indirect effect, -/- lost interaction, ... state change.
  DNAJB1 -| DNAJC3
  TRIM25 -> RIGI (ubiquitination)
  RIGI -> MAVS
  MAVS -> CHUK/IKBKB (indirect effect)
  MAVS -> TRAF3
  CHUK/IKBKB phosphorylates NFKBIA
  NFKBIA -+- NFKB1/RELA
  NFKB1/RELA => LOC308453603; IL6; IL12A/IL12B/LOC308442767; LOC308443035/LOC308443126; LOC308451624
  TRAF3 -> TBK1
  TLR7 -> MYD88
  MYD88 -> IRAK4
  IRAK4 -> CHUK/IKBKB; CHUK
  TLR3 -> TICAM1
  TICAM1 -> CHUK/IKBKB (indirect effect)
  IFIH1 -> MAVS
  CALCOCO2 -| TBK1
  IFNG -> IFNGR1/IFNGR2
  IFNGR1/IFNGR2 --- JAK1/JAK2
  JAK1/JAK2 -> STAT1 (phosphorylation)
  IFNAR2 --- JAK1/TYK2
  JAK1/TYK2 -> STAT1 (phosphorylation)
  SOCS3 -| STAT1
  TNFSF10 -> LOC308453721
  LOC308453721 -> the complex of FADD + TRADD
  the complex of FADD + TRADD -> CASP8/LOC308445780
  CASP8/LOC308445780 -> BID; CASP3
  BID -> BAK1
  BAK1 -> CYCS/LOC308445325
  CYCS/LOC308445325 -> CASP9
  CASP9 -> CASP3
  PIK3R2 group (PIK3R2, PIK3R1, PIK3CB, PIK3CA, PIK3CD, LOC308446889) -> Phosphatidylinositol-3,4,5-trisphosphate
  Phosphatidylinositol-3,4,5-trisphosphate -> AKT1/AKT3
  FASLG -> FAS
  FAS -> the complex of FADD + TRADD
  APAF1 -> CASP9
  PRKCA -> RAF1 (indirect effect)
  RAF1 -> MAP2K2 (phosphorylation)
  MAP2K2 -> MAPK1 (phosphorylation)

## Genes
  FDPS (308454171): farnesyl diphosphate synthase [K00787; EC 2.5.1.1, 2.5.1.10]
  PIK3CB (308447409): phosphatidylinositol-4,5-bisphosphate 3-kinase catalytic subunit alpha/beta/delta [K00922; EC 2.7.1.153]
  PIK3CA (308447446): phosphatidylinositol-4,5-bisphosphate 3-kinase catalytic subunit alpha/beta/delta [K00922; EC 2.7.1.153]
  PIK3CD (308452034): phosphatidylinositol-4,5-bisphosphate 3-kinase catalytic subunit alpha/beta/delta [K00922; EC 2.7.1.153]
  RNASEL (308446526): ribonuclease L [K01165]
  LOC308440935 (308440935): trypsin [K01312; EC 3.4.21.4]
  LOC308441426 (308441426): trypsin [K01312; EC 3.4.21.4]
  LOC308449828 (308449828): trypsin [K01312; EC 3.4.21.4]
  LOC308457067 (308457067): trypsin [K01312; EC 3.4.21.4]
  APAF1 (308441733): apoptotic protease-activating factor [K02084]
  CDK6 (308444111): cyclin-dependent kinase 6 [K02091; EC 2.7.11.22]
  CASP3 (308443115): caspase 3 [K02187; EC 3.4.22.56]
  FADD (308444883): FAS-associated death domain protein [K02373]
  NFKB1 (308443135): nuclear factor NF-kappa-B p105 subunit [K02580]
  LOC308446889 (308446889): phosphoinositide-3-kinase regulatory subunit alpha/beta/delta [K02649]
  PIK3R2 (308453398): phosphoinositide-3-kinase regulatory subunit alpha/beta/delta [K02649]
  PIK3R1 (308454916): phosphoinositide-3-kinase regulatory subunit alpha/beta/delta [K02649]
  PRKCA (308450791): classical protein kinase C alpha type [K02677; EC 2.7.11.13]
  TNFRSF1A (308442946): tumor necrosis factor receptor superfamily member 1A [K03158]
  TRADD (308448328): tumor necrosis factor receptor type 1-associated DEATH domain protein [K03171]
  TRAF3 (308444318): TNF receptor-associated factor 3 [K03174]
  EIF2S1 (308444860): translation initiation factor 2 subunit 1 [K03237]
  RAF1 (308447770): RAF proto-oncogene serine/threonine-protein kinase [K04366; EC 2.7.11.1]
  MAP2K2 (308453367): mitogen-activated protein kinase kinase 2 [K04369; EC 2.7.12.2]
  MAPK1 (308450665): mitogen-activated protein kinase 1/3 [K04371; EC 2.7.11.24]
  FASLG (308446869): tumor necrosis factor ligand superfamily member 6 [K04389]
  FAS (308446037): tumor necrosis factor receptor superfamily member 6 [K04390]
  CASP8 (308445779): caspase 8 [K04398; EC 3.4.22.61]
  LOC308445780 (308445780): caspase 8 [K04398; EC 3.4.22.61]
  CASP9 (308451823): caspase 9 [K04399; EC 3.4.22.62]
  JAK2 (308454902): Janus kinase 2 [K04447; EC 2.7.10.2]
  AKT1 (308444513): RAC serine/threonine-protein kinase [K04456; EC 2.7.11.1]
  AKT3 (308456898): RAC serine/threonine-protein kinase [K04456; EC 2.7.11.1]
  CHUK (308446342): inhibitor of nuclear factor kappa-B kinase subunit alpha [K04467; EC 2.7.11.10]
  EP300 (308441923): E1A/CREB-binding protein [K04498; EC 2.3.1.48]
  CREBBP (308449666): E1A/CREB-binding protein [K04498; EC 2.3.1.48]
  LOC308453603 (308453603): interleukin 1 beta [K04519]
  IFNG (308441724): interferon gamma [K04687]
  SOCS3 (308450979): suppressor of cytokine signaling 3 [K04696]
  TNFSF10 (308447065): tumor necrosis factor ligand superfamily member 10 [K04721]
  LOC308453721 (308453721): tumor necrosis factor receptor superfamily member 10A/B [K04722]
  BID (308442497): BH3 interacting domain death agonist [K04726]
  MYD88 (308443859): myeloid differentiation primary response protein MyD88 [K04729]
  IRAK4 (308441888): interleukin-1 receptor-associated kinase 4 [K04733; EC 2.7.11.1]
  NFKBIA (308445005): NF-kappa-B inhibitor alpha [K04734]
  RELA (308454846): transcription factor p65 [K04735]
  IFNAR2 (308449896): interferon receptor 2 [K05131]
  IFNGR1 (308451652): interferon gamma receptor 1 [K05132]
  IFNGR2 (308443802): interferon gamma receptor 2 [K05133]
  TLR3 (308442542): toll-like receptor 3 [K05401]
  TLR7 (308446118): toll-like receptor 7 [K05404]
  IL6 (308443740): interleukin 6 [K05405]
  IL12A (308447141): interleukin 12A [K05406]
  TBK1 (308441728): TANK-binding kinase 1 [K05410; EC 2.7.11.10]
  LOC308442767 (308442767): interleukin 12B [K05425]
  IL12B (308449171): interleukin 12B [K05425]
  IL18 (308452109): interleukin 18 [K05482]
  TICAM1 (308453372): toll-like receptor adapter molecule 1 [K05842]
  VDAC1 (308449460): voltage-dependent anion channel protein 1 [K05862]
  SLC25A4 (308442581): solute carrier family 25 (mitochondrial adenine nucleotide translocator), member 4/5/6/31 [K05863]
  SLC25A5 (308449058): solute carrier family 25 (mitochondrial adenine nucleotide translocator), member 4/5/6/31 [K05863]
  SLC25A6 (308450445): solute carrier family 25 (mitochondrial adenine nucleotide translocator), member 4/5/6/31 [K05863]
  IKBKB (308453702): inhibitor of nuclear factor kappa-B kinase subunit beta [K07209; EC 2.7.11.10]
  RAB11A (308447898): Ras-related protein Rab-11A [K07904]
  LOC308454216 (308454216): Ras-related protein Rab-11A [K07904]
  CIITA (308449844): MHC class II transactivator [K08060; EC 2.7.11.1]
  CYCS (308444044): cytochrome c [K08738]
  LOC308445325 (308445325): cytochrome c [K08738]
  DNAJB1 (308454723): DnaJ homolog subfamily B member 1 [K09507]
  DNAJC3 (308445508): DnaJ homolog subfamily C member 3 [K09523]
  TMPRSS2 (308446173): transmembrane protease serine 2 [K09633; EC 3.4.21.122]
  TMPRSS4 (308452136): transmembrane protease serine 4 [K09635; EC 3.4.21.-]
  LOC308443035 (308443035): interleukin 8 [K10030]
  LOC308443126 (308443126): interleukin 8 [K10030]
  LOC308447955 (308447955): E3 SUMO-protein ligase PML [K10054; EC 2.3.2.-]
  PML (308448071): E3 SUMO-protein ligase PML [K10054; EC 2.3.2.-]
  CCND3 (308452699): G1/S-specific cyclin-D3 [K10152]
  TRIM25 (308450747): tripartite motif-containing protein 25 [K10652; EC 2.3.2.27]
  JAK1 (308446901): Janus kinase 1 [K11217; EC 2.7.10.2]
  TYK2 (308454757): non-receptor tyrosine-protein kinase TYK2 [K11219; EC 2.7.10.2]
  STAT1 (308445462): signal transducer and activator of transcription 1 [K11220]
  LOC308451624 (308451624): C-C motif chemokine 5 [K12499]
  RIGI (308455266): ATP-dependent RNA helicase DDX58 [K12646; EC 5.6.2.6]
  IFIH1 (308445386): interferon-induced helicase C domain-containing protein 1 [K12647; EC 5.6.2.6]
  MAVS (308442668): mitochondrial antiviral-signaling protein [K12648]
  NLRX1 (308452183): NLR family member X1 [K12653]
  ADAR (308454181): double-stranded RNA-specific adenosine deaminase [K12968; EC 3.5.4.37]
  BAK1 (308452720): Bcl-2 homologous antagonist/killer [K14021]
  NXT2 (308449044): NTF2-related export protein 1/2 [K14285]
  XPO1 (308456983): exportin-1 [K14290]
  PABPN1L (308448659): polyadenylate-binding protein 2 [K14396]
  CPSF4 (308449865): cleavage and polyadenylation specificity factor subunit 4 [K14404]
  MX1 (308446180): interferon-induced GTP-binding protein Mx [K14754]
  KPNA6 (308452400): importin subunit alpha-6/7 [K15042]
  KPNA5 (308457319): importin subunit alpha-6/7 [K15042]
  KPNA7 (308449771): importin subunit alpha-1/8 [K15043]
  KPNA2 (308450846): importin subunit alpha-1/8 [K15043]
  PRKCB (308449871): classical protein kinase C beta type [K19662; EC 2.7.11.13]
  CALCOCO2 (308453005): calcium-binding and coiled-coil domain-containing protein 2 [K21348]
